A KEGG organism pathway
Organism: Tenericutes bacterium MZ-XQ (Prokaryotes > Bacteria > Mycoplasmatota > unclassified Tenericutes)
Projected from a reference pathway through KEGG orthologs, so not all of it need apply to this organism.

## Reactions
  Benzamide => Benzoate. Benzamide + H2O <=> Benzoate + Ammonia (R05590, EC 3.5.1.4). Catalysed by amidase: BK011_06105.
  3-Hydroxy-5-oxohexanoate => 3-Hydroxy-5-oxohexanoyl-CoA. 3-Hydroxy-5-oxohexanoate + Acetyl-CoA <=> 3-Hydroxy-5-oxohexanoyl-CoA + Acetate (R07832, EC 2.8.3.8). Catalysed by acetate CoA/acetoacetate CoA-transferase alpha subunit: BK011_09810; acetate CoA/acetoacetate CoA-transferase beta subunit: BK011_09805.

This pathway is Aminobenzoate degradation - Tenericutes bacterium MZ-XQ.
KEGG pathway tbz00627
Class: Metabolism > Xenobiotics biodegradation and metabolism
